Pathway: Other glycan degradation - Zygosaccharomyces rouxii
KEGG pathway zro00511
Organism: Zygosaccharomyces rouxii (Eukaryotes > Fungi > Ascomycetes > Saccharomycetes)
The steps and any description are KEGG's general ones. This genome's genes are matched to them by orthology.
Class: Metabolism > Glycan biosynthesis and metabolism

Genes
  ZYRO0A02486g: alpha-mannosidase [K01191; EC 3.2.1.24]
  ZYRO0B07216g: uncharacterized protein [K01227; EC 3.2.1.96]

Related pathways
  N-Glycan biosynthesis; Glycosphingolipid biosynthesis - ganglio series
